MapMan bin: Amino acid metabolism > degradation > gamma-aminobutyrate (GABA) > gamma-hydroxybutyrate formation > bifunctional gamma-hydroxybutyrate dehydrogenase and glyoxylate reductase
Species: Triticum turgidum
Database: MapMan bin assignment (PLAZA 5.0)
Identifier: 4.2.2.3.1
Parent bin: Amino acid metabolism > degradation > gamma-aminobutyrate (GABA) > gamma-hydroxybutyrate formation

Genes assigned to this bin (3):
- TRITD3Bv1G120300
- TRITD6Av1G053380
- TRITD6Bv1G065250
